# Sphingolipid metabolism - Tunturiibacter empetritectus
KEGG pathway temp00600
Organism: Tunturiibacter empetritectus (Prokaryotes > Bacteria > Acidobacteriota > Tunturiibacter)
Derived from the reference map by orthology, which does not show that the pathway is active here.
Only part of this genome's gene assignments is listed here.
Class: Metabolism > Lipid metabolism

Reactions:
* N-Acylsphingosine => Glucosylceramide. UDP-glucose + N-Acylsphingosine <=> UDP + Glucosylceramide (R01497, EC 2.4.1.80). Catalysed by ceramide glucosyltransferase: RBB75_01820, hpnI (RBB75_07185).
* Lactosylceramide => Glucosylceramide. Lactosylceramide + H2O <=> Glucosylceramide + D-Galactose (R03355, EC 3.2.1.23). Catalysed by beta-galactosidase: RBB75_00370.
